Organism: Nocardioides caeni. Proteins placed by automatic annotation (unreviewed entries).

Other members. Genes: E9934_16020 (A0A4S8N216), pgsA (E9934_06095, A0A4S8NHM1)

Pathway: phospholipid metabolism (lipid metabolism) in Nocardioides caeni.
